Exchange/demand reaction in Novosphingobium aricivorans DSM 12444
Subsystem of AGORA2 Novosphingobium aricivorans DSM 12444, a genome-scale metabolic model of Novosphingobium aricivorans DSM 12444, version 2.01. It holds 95 reactions and 106 genes.
Reactions are grouped by the subsystem they have in other AGORA2 strains.

1. Demand for ATP, Cytosolic
   ATP + Water -> ADP + proton + hydrogenphosphate  (cytoplasm)

2. DNA replication
   -> DNA replication  (cytoplasm)
   Genes: SARO_RS09615 and SARO_RS08700 and SARO_RS00005 and unknown gene and SARO_RS04770 and SARO_RS16330 and unknown gene and SARO_RS09025 and SARO_RS08860 and unknown gene and SARO_RS16810 and SARO_RS09725 and SARO_RS05450 and (SARO_RS14445 or SARO_RS11015) and SARO_RS10495 and SARO_RS14170 and SARO_RS12040 and SARO_RS06800 and SARO_RS05455 and (SARO_RS07165 or SARO_RS03190) and unknown gene and SARO_RS06470 and (SARO_RS03200 or SARO_RS11240 or SARO_RS13775)

3. Protein biosynthesis
   -> Protein biosynthesis  (cytoplasm)
   Genes: SARO_RS12720 and SARO_RS02870 and SARO_RS12735 and SARO_RS06400 and SARO_RS10615 and SARO_RS06865 and SARO_RS04250 and SARO_RS11295 and SARO_RS06255 and SARO_RS02930 and SARO_RS16620 and SARO_RS06260 and SARO_RS14365 and SARO_RS16950 and SARO_RS01450 and SARO_RS01020 and SARO_RS16540 and SARO_RS12730 and SARO_RS11980 and SARO_RS06305 and SARO_RS06290 and SARO_RS06330 and SARO_RS09720 and SARO_RS06320 and SARO_RS06285 and SARO_RS07045 and SARO_RS06345 and SARO_RS06695 and SARO_RS07090 and unknown gene and SARO_RS14370 and SARO_RS14675 and SARO_RS06245 and SARO_RS06340 and SARO_RS00390 and SARO_RS06920 and SARO_RS04170 and SARO_RS10560 and SARO_RS06325 and SARO_RS07060 and SARO_RS06310 and SARO_RS14380 and SARO_RS06315 and SARO_RS00150 and SARO_RS14435 and SARO_RS05435 and SARO_RS16680 and SARO_RS11915 and SARO_RS16685 and SARO_RS12500 and SARO_RS06270 and SARO_RS10215 and unknown gene and SARO_RS14360 and SARO_RS06280 and SARO_RS06230 and SARO_RS04645 and SARO_RS06275 and SARO_RS03425 and SARO_RS06265 and SARO_RS16320 and SARO_RS03435 and SARO_RS06250 and SARO_RS01110 and unknown gene and SARO_RS06300 and SARO_RS00145 and SARO_RS03440 and SARO_RS06295 and SARO_RS04640 and SARO_RS10620 and SARO_RS06335 and SARO_RS06225 and SARO_RS07095 and SARO_RS03420 and SARO_RS16190 and SARO_RS07100

4. RNA transcription
   -> RNA transcription  (cytoplasm)
   Genes: SARO_RS00120 and SARO_RS05100 and unknown gene and SARO_RS02875 and SARO_RS12545 and unknown gene and SARO_RS11245 and SARO_RS12725 and unknown gene and SARO_RS07055 and unknown gene and SARO_RS00115 and SARO_RS09045

Boundary reactions, cytoplasm, leaves the system: 4-Hydroxy-benzyl alcohol; 5-deoxyribose.

Boundary reactions, extracellular, both ways: meso-2,6-Diaminoheptanedioate; 2-Hydroxyphenylacetate; N-acetyl-D-glucosamine; L-alanyl-L-aspartate; L-alanyl-L-glutamine; L-alanyl-L-glutamate; L-alanylglycine; L-alanyl-L-histidine; L-alanyl-L-leucine; L-alanyl-L-threonine; D-Arabinose; Arbutin; L-asparagine; benzoate; Benzamide; calcium(2+); Cob(I)alamin; Cadmium; L-cysteinylglycine; Citrate; Chloride; Carbon dioxide; Co2+; Cu2+; laurate; Gemcitabine; 2,2-Difluorodeoxyuridine; Fe2+; Fe3+; D-Fructose; D-Galactose; galactitol; D-Galacturonate; D-Glucosamine; glycolaldehyde; D-glucose; D-glucuronate; Glycyl-L-asparagine; Glycyl-L-aspartate; Gly-Cys; Glycyl-L-glutamine; Glycyl-L-glutamate; Glycylleucine; Glycyl-L-methionine; Glycylphenylalanine; Glycylproline; Glycyl-L-tyrosine; proton; Water; Hg2+; potassium; Lactulose; Maltose; D-Mannose; mannotriose (beta-1,4); L-methionyl-L-alanine; magnesium; Mn2+; D-Mannitol; Menaquinone 7; Sodium; Ammonium; NMN; Nitrite; Nitrate; O2; octadecanoate (n-C18:0); oxalate(2-); Lead; Protoheme; hydrogenphosphate; Diphosphate; L-proline; Raffinose; L-Rhamnose; Salicin; D-glucitol; L-serine; sulfate; Spermidine; Stachyose; Succinate; Sucrose; Trehalose; tetradecanoate (n-C14:0); aldehydo-D-xylose; Zinc.

Boundary reactions, cytoplasm, both ways: Produced biomass; Peptidoglycan polymer (n-1 subunits).

Genes: SARO_RS09615, SARO_RS08700, SARO_RS00005, SARO_RS04770, SARO_RS16330, SARO_RS09025, SARO_RS08860, SARO_RS16810, SARO_RS09725, SARO_RS05450, SARO_RS14445, SARO_RS11015, SARO_RS10495, SARO_RS14170, SARO_RS12040, SARO_RS06800, SARO_RS05455, SARO_RS07165, SARO_RS03190, SARO_RS06470, SARO_RS03200, SARO_RS11240, SARO_RS13775, SARO_RS12720, SARO_RS02870, SARO_RS12735, SARO_RS06400, SARO_RS10615, SARO_RS06865, SARO_RS04250, SARO_RS11295, SARO_RS06255, SARO_RS02930, SARO_RS16620, SARO_RS06260, SARO_RS14365, SARO_RS16950, SARO_RS01450, SARO_RS01020, SARO_RS16540, SARO_RS12730, SARO_RS11980, SARO_RS06305, SARO_RS06290, SARO_RS06330, SARO_RS09720, SARO_RS06320, SARO_RS06285, SARO_RS07045, SARO_RS06345, SARO_RS06695, SARO_RS07090, SARO_RS14370, SARO_RS14675, SARO_RS06245, SARO_RS06340, SARO_RS00390, SARO_RS06920, SARO_RS04170, SARO_RS10560, SARO_RS06325, SARO_RS07060, SARO_RS06310, SARO_RS14380, SARO_RS06315, SARO_RS00150, SARO_RS14435, SARO_RS05435, SARO_RS16680, SARO_RS11915, SARO_RS16685, SARO_RS12500, SARO_RS06270, SARO_RS10215, SARO_RS14360, SARO_RS06280, SARO_RS06230, SARO_RS04645, SARO_RS06275, SARO_RS03425, SARO_RS06265, SARO_RS16320, SARO_RS03435, SARO_RS06250, SARO_RS01110, SARO_RS06300, SARO_RS00145, SARO_RS03440, SARO_RS06295, SARO_RS04640, SARO_RS10620, SARO_RS06335, SARO_RS06225, SARO_RS07095, SARO_RS03420, SARO_RS16190, SARO_RS07100, SARO_RS00120, SARO_RS05100, SARO_RS02875, SARO_RS12545, SARO_RS11245, SARO_RS12725, SARO_RS07055, SARO_RS00115, SARO_RS09045